# Sulfur metabolism - Rhizosphaericola mali
KEGG pathway arac00920
Organism: Rhizosphaericola mali (Prokaryotes > Bacteria > Bacteroidota > Rhizosphaericola)
Projected from a reference pathway through KEGG orthologs, so not all of it need apply to this organism.
Class: Metabolism > Energy metabolism

[Assimilatory sulfate reduction, sulfate => H2S (module M00176, complete in this genome)]
Step 1: Sulfate <=> Adenylyl sulfate. ATP + Sulfate <=> Diphosphate + Adenylyl sulfate (R00529, EC 2.7.7.4). Catalysed by sulfate adenylyltransferase subunit 1: E0W69_020030; sulfate adenylyltransferase subunit 2: cysD (E0W69_020035).
Step 2: Adenylyl sulfate => 3'-Phosphoadenylyl sulfate. ATP + Adenylyl sulfate <=> ADP + 3'-Phosphoadenylyl sulfate (R00509, EC 2.7.1.25). Catalysed by adenylylsulfate kinase: cysC (E0W69_016645).
Step 3: 3'-Phosphoadenylyl sulfate => Sulfite. Thioredoxin + 3'-Phosphoadenylyl sulfate <=> Thioredoxin disulfide + Sulfite + Adenosine 3',5'-bisphosphate (R02021, EC 1.8.4.8). Catalysed by phosphoadenosine phosphosulfate reductase: E0W69_020040.
Step 4: Sulfite <=> Hydrogen sulfide. Hydrogen sulfide + 3 NADP+ + 3 H2O <=> Sulfite + 3 NADPH + 3 H+ (R00858, EC 1.8.1.2). Catalysed by sulfite reductase (NADPH) flavoprotein alpha-component: E0W69_017155. Alternatively: Hydrogen sulfide + 6 Oxidized ferredoxin + 3 H2O <=> Sulfite + 6 Reduced ferredoxin + 6 H+ (R00859, EC 1.8.7.1). Catalysed by sulfite reductase (ferredoxin): E0W69_007270.

[Further reactions]
  O-Acetyl-L-serine + Hydrogen sulfide => L-Cysteine. O-Acetyl-L-serine + Hydrogen sulfide <=> L-Cysteine + Acetate (R00897, EC 2.5.1.47). Catalysed by cysteine synthase: E0W69_012225.
  Thiosulfate => Tetrathionate. 2 Thiosulfate + Decylubiquinone <=> Tetrathionate + Decylubiquinol (R07177, EC 1.8.5.2). Catalysed by thiosulfate dehydrogenase (quinone) large subunit: E0W69_014730.
  3'-Phosphoadenylyl sulfate => Adenylyl sulfate. 3'-Phosphoadenylyl sulfate + H2O <=> Adenylyl sulfate + Orthophosphate (R00508, EC 3.1.3.7). Catalysed by bifunctional oligoribonuclease and PAP phosphatase NrnA: E0W69_007245.
  O-Succinyl-L-homoserine + Hydrogen sulfide => Succinate + L-Homocysteine. O-Succinyl-L-homoserine + Hydrogen sulfide <=> L-Homocysteine + Succinate (R01288, EC 2.5.1.-). Catalysed by O-succinylhomoserine sulfhydrylase: E0W69_002405.
  L-Homoserine => O-Succinyl-L-homoserine. Succinyl-CoA + L-Homoserine <=> CoA + O-Succinyl-L-homoserine (R01777, EC 2.3.1.46). Catalysed by homoserine O-acetyltransferase/O-succinyltransferase: E0W69_007300, metX (E0W69_015400).

[Modules complete in this genome]
  Assimilatory sulfate reduction, sulfate => H2S (M00176)
